Chorismate biosynthesis in Agrobacterium bohemicum

Class: Metabolic intermediate biosynthesis. Proteins placed by automatic annotation (unreviewed entries).

Sub-pathway: chorismate from D-erythrose 4-phosphate and phosphoenolpyruvate
Step 2 of 7: 3-dehydroquinate synthase (EC 4.2.3.4). Genes: aroB (ATO67_17275, A0A135P8P9)
  7-phospho-2-dehydro-3-deoxy-D-arabino-heptonate = 3-dehydroquinate + phosphate [RHEA:21968]
Step 3 of 7: 3-dehydroquinate dehydratase (EC 4.2.1.10). Genes: aroQ (ATO67_00370, A0A135P599)
  3-dehydroquinate = 3-dehydroshikimate + H2O [RHEA:21096]
Step 4 of 7: shikimate dehydrogenase (NADP(+)) (EC 1.1.1.25). Genes: aroE (ATO67_07245, A0A135P277)
  shikimate + NADP(+) = 3-dehydroshikimate + NADPH + H(+) [RHEA:17737]
Step 5 of 7: shikimate kinase (EC 2.7.1.71). Genes: aroK (ATO67_17280, A0A135P8M1)
  shikimate + ATP = 3-phosphoshikimate + ADP + H(+) [RHEA:13121]
Step 6 of 7: 3-phosphoshikimate 1-carboxyvinyltransferase (EC 2.5.1.19). Genes: aroA (ATO67_10785, A0A135NZF0)
  3-phosphoshikimate + phosphoenolpyruvate = 5-O-(1-carboxyvinyl)-3-phosphoshikimate + phosphate [RHEA:21256]
Step 7 of 7: chorismate synthase (EC 4.2.3.5). Genes: aroC (ATO67_16100, A0A135P9H9)
  5-O-(1-carboxyvinyl)-3-phosphoshikimate = chorismate + phosphate [RHEA:21020]
